L-histidine biosynthesis in Alteromonas genovensis

Class: Amino-acid biosynthesis. Proteins placed by automatic annotation (unreviewed entries).

Sub-pathway: L-histidine from 5-phospho-alpha-D-ribose 1-diphosphate
Step 1 of 9: ATP phosphoribosyltransferase (EC 2.4.2.17). Genes: hisG (GTQ48_16805, A0A6N9TRB3)
  1-(5-phospho-beta-D-ribosyl)-ATP + diphosphate = 5-phospho-alpha-D-ribose 1-diphosphate + ATP [RHEA:18473]
Step 3 of 9: phosphoribosyl-AMP cyclohydrolase (EC 3.5.4.19); phosphoribosyl-ATP diphosphatase (EC 3.6.1.31). Genes: hisI (GTQ48_16840, A0A6N9TM18)
  1-(5-phospho-beta-D-ribosyl)-5'-AMP + H2O = 1-(5-phospho-beta-D-ribosyl)-5-[(5-phospho-beta-D-ribosylamino)methylideneamino]imidazole-4-carboxamide [RHEA:20049]
  1-(5-phospho-beta-D-ribosyl)-ATP + H2O = 1-(5-phospho-beta-D-ribosyl)-5'-AMP + diphosphate + H(+) [RHEA:22828]
Step 4 of 9: 1-(5-phosphoribosyl)-5-[(5-phosphoribosylamino)methylideneamino]imidazole-4-carboxamide isomerase (EC 5.3.1.16). Genes: hisA (GTQ48_16830, A0A6N9TIN5)
  1-(5-phospho-beta-D-ribosyl)-5-[(5-phospho-beta-D-ribosylamino)methylideneamino]imidazole-4-carboxamide = 5-[(5-phospho-1-deoxy-D-ribulos-1-ylimino)methylamino]-1-(5-phospho-beta-D-ribosyl)imidazole-4-carboxamide [RHEA:15469]
Step 5 of 9: imidazole glycerol-phosphate synthase (EC 4.3.2.10). Genes: hisF (GTQ48_16835, A0A6N9TIP7)
  5-[(5-phospho-1-deoxy-D-ribulos-1-ylimino)methylamino]-1-(5-phospho-beta-D-ribosyl)imidazole-4-carboxamide + L-glutamine = D-erythro-1-(imidazol-4-yl)glycerol 3-phosphate + 5-amino-1-(5-phospho-beta-D-ribosyl)imidazole-4-carboxamide + L-glutamate + H(+) [RHEA:24793]
Step 5 of 9: imidazole glycerol-phosphate synthase (EC 4.3.2.10); glutaminase (EC 3.5.1.2). Genes: hisH (GTQ48_16825, A0A6N9TL21)
  5-[(5-phospho-1-deoxy-D-ribulos-1-ylimino)methylamino]-1-(5-phospho-beta-D-ribosyl)imidazole-4-carboxamide + L-glutamine = D-erythro-1-(imidazol-4-yl)glycerol 3-phosphate + 5-amino-1-(5-phospho-beta-D-ribosyl)imidazole-4-carboxamide + L-glutamate + H(+) [RHEA:24793]
  L-glutamine + H2O = L-glutamate + NH4(+) [RHEA:15889]
Step 6 of 9: imidazoleglycerol-phosphate dehydratase (EC 4.2.1.19); histidinol-phosphatase (EC 3.1.3.15). Genes: hisB (GTQ48_16820, A0A6N9TJ63)
  D-erythro-1-(imidazol-4-yl)glycerol 3-phosphate = 3-(imidazol-4-yl)-2-oxopropyl phosphate + H2O [RHEA:11040]
  L-histidinol phosphate + H2O = L-histidinol + phosphate [RHEA:14465]
Step 7 of 9: histidinol-phosphate transaminase (EC 2.6.1.9). Genes: hisC (GTQ48_16815, A0A6N9TJ75)
  L-histidinol phosphate + 2-oxoglutarate = 3-(imidazol-4-yl)-2-oxopropyl phosphate + L-glutamate [RHEA:23744]
Step 9 of 9: histidinol dehydrogenase (EC 1.1.1.23). Genes: hisD (GTQ48_16810, A0A6N9TNV7)
  L-histidinol + 2 NAD(+) + H2O = L-histidine + 2 NADH + 3 H(+) [RHEA:20641]
